Organism: Limnochorda pilosa. Proteins placed by automatic annotation (unreviewed entries).

Sub-pathway: 5-aminolevulinate from L-glutamyl-tRNA(Glu)
Step 1 of 2: glutamyl-tRNA reductase (EC 1.2.1.70). Genes: hemA (LIP_1268, A0A0K2SJ57)
  (S)-4-amino-5-oxopentanoate + tRNA(Glu) + NADP(+) = L-glutamyl-tRNA(Glu) + NADPH + H(+) [RHEA:12344]
Step 2 of 2: glutamate-1-semialdehyde 2,1-aminomutase (EC 5.4.3.8). Genes: hemL (LIP_3012, A0A0K2SP11), hemL (LIP_3159, A0A0K2SPF5)
  (S)-4-amino-5-oxopentanoate = 5-aminolevulinate [RHEA:14265]

Sub-pathway: coproporphyrinogen-III from 5-aminolevulinate
Step 1 of 4: porphobilinogen synthase (EC 4.2.1.24). Genes: LIP_3160 (A0A0K2SPQ7)
  2 5-aminolevulinate = porphobilinogen + 2 H2O + H(+) [RHEA:24064]
Step 4 of 4: uroporphyrinogen decarboxylase (EC 4.1.1.37). Genes: hemE (LIP_0707, A0A0K2SI93)
  uroporphyrinogen III + 4 H(+) = coproporphyrinogen III + 4 CO2 [RHEA:19865]

Pathway: protoporphyrin-IX biosynthesis (porphyrin-containing compound metabolism) in Limnochorda pilosa.
